Organism: Lotus japonicus
Source: MapMan bin assignment (MapMan store resource 543)

Genes assigned to this bin (2):
- lotjagi3g1v0381400
- lotjagi3g1v0492800

MapMan bin: Protein biosynthesis > ribosome biogenesis > rRNA biosynthesis > post-transcriptional rRNA modification > methylation > rRNA guanosine methyltransferase (RID2/Bud23/WBSCR22)
Identifier: 17.1.1.2.1.4
Parent bin: Protein biosynthesis > ribosome biogenesis > rRNA biosynthesis > post-transcriptional rRNA modification > methylation
